# Cell wall organisation > pectin > rhamnogalacturonan I > modification and degradation > rhamnogalacturonan-I galactose oxidase (RUBY)

Organism: Zostera marina
Source: MapMan bin assignment (PLAZA 5.0)

Genes assigned to this bin (1):
- Zosma02g05480

Identifier: 21.3.2.2.1
Parent bin: Cell wall organisation > pectin > rhamnogalacturonan I > modification and degradation
